One subsystem of EMBL GEMs Leptonema illini DSM 21528, a genome-scale metabolic model of Leptonema illini DSM 21528: 3 reactions and 4 genes.
The model file names no subsystems; reactions are grouped by the subsystem or pathway that their identifiers have in BiGG, VMH, KEGG or MetaCyc, so a group may be only a fragment of its pathway.

1. Betaine-aldehyde dehydrogenase, EC 1.2.1.8
   Betaine aldehyde + H2O + NAD+ → Glycine betaine + 2 H+ + NADH  (cytosol)
   Genes: WP_002771019.1

2. Glycine-cleavage complex, EC 1.4.4.2
   Glycine + H+ + Lipoylprotein → CO2 + S Aminomethyldihydrolipoylprotein  (cytosol)
   Genes: WP_002770250.1 and WP_002770252.1

3. SER AL, EC 4.3.1.19
   L-Serine → H+ + Pyruvate + Ammonia  (cytosol)
   Genes: WP_002774476.1

Genes: WP_002771019.1, WP_002770250.1, WP_002770252.1, WP_002774476.1

Subsystem: Glycine, serine and threonine metabolism